Organism: Brassica napus
Source: MapMan bin assignment (PLAZA 5.0)

Genes assigned to this bin (6):
C07p60680, C03p85620, A01p03850, A08p16700, A03p63050, C01p04160

MapMan bin: Secondary metabolism > terpenoids > cycloartenol biosynthesis > squalene synthase
Identifier: 9.1.5.1
Parent bin: Secondary metabolism > terpenoids > cycloartenol biosynthesis
